MapMan bin: Solute transport > channels > MCU calcium uniporter complex > regulator component MICU
Species: Erigeron canadensis
Database: MapMan bin assignment (PLAZA 5.0)
Identifier: 24.3.15.2
Parent bin: Solute transport > channels > MCU calcium uniporter complex

Genes assigned to this bin (2):
- ECA240G0662
- ECA246G0827
